Organism: Solanum tuberosum
Source: MapMan bin assignment (Mercator4 v7, UniTato)

Genes assigned to this bin (15):
Soltu.DM.05G024460, Soltu.DM.06G008640, Soltu.DM.06G008660, Soltu.DM.06G008770, Soltu.DM.09G008450, Soltu.DM.09G008470, Soltu.DM.09G008500, Soltu.DM.09G008510, Soltu.DM.09G014970, Soltu.DM.09G015940, Soltu.DM.10G024940, Soltu.DM.11G000580, Soltu.DM.12G004880, Soltu.DM.12G004890, Soltu.DM.12G014870

MapMan bin: Protein homeostasis > ubiquitin-proteasome system > ubiquitin-fold protein conjugation > HECT E3 ubiquitin ligase activities > E3 ubiquitin ligase *(UPL5)
Identifier: 19.2.2.9.3
Parent bin: Protein homeostasis > ubiquitin-proteasome system > ubiquitin-fold protein conjugation > HECT E3 ubiquitin ligase activities
